Isoprenoid biosynthesis in Desulfohalobium retbaense DSM 5692

Genome GCF_000024325.1 (Thermodesulfobacteriota); 11 of 18 orthologous groups present.

- GlpA, Glycerol-3-phosphate dehydrogenase (COG0578; EC 1.1.5.3): DRET_RS10515 (WP_015752527.1, 512 aa), DRET_RS12155 (WP_015752845.1, 519 aa)
- GpsA, Glycerol-3-phosphate dehydrogenase (COG0240; EC 1.1.1.94): DRET_RS00380 (WP_015750536.1, 364 aa), DRET_RS12125 (WP_015752839.1, 330 aa)
- Idi, Isopentenyldiphosphate isomerase (COG1443; EC 5.3.3.2): DRET_RS07730 (WP_015751981.1, 182 aa)
- LldD, Isopentenyl-diphosphate delta-isomerase (COG1304; EC 5.3.3.2): DRET_RS00785 (WP_015750618.1, 336 aa)
- Dxr, 1-deoxy-D-xylulose 5-phosphate reductoisomerase (COG0743; EC 1.1.1.267): DRET_RS09725 (WP_015752374.1, 409 aa)
- IspA, Geranylgeranyl pyrophosphate synthase (COG0142; EC 2.5.1.10): DRET_RS08820 (WP_015752186.1, 292 aa), DRET_RS12070 (WP_015752828.1, 322 aa)
- IspD, 2-C-methyl-D-erythritol 4-phosphate cytidylyltransferase (COG1211; EC 2.7.7.60): DRET_RS02680 (WP_015750993.1, 403 aa)
- IspE, 4-diphosphocytidyl-2-C-methyl-D-erythritol 2-phosphate synthase (COG1947; EC 2.7.1.148): DRET_RS04230 (WP_015751287.1, 289 aa)
- IspF, 2-C-methyl-D-erythritol 2,4-cyclodiphosphate synthase (COG0245; EC 4.6.1.12): DRET_RS02680 (WP_015750993.1, 403 aa)
- IspG, 4-hydroxy-3-methylbut-2-enyl diphosphate synthase IspG/GcpE (COG0821; EC 1.17.7.1;EC 1.17.7.3): DRET_RS08840 (WP_015752191.1, 374 aa)
- IspH, 4-Hydroxy-3-methylbut-2-enyl diphosphate reductase IspH (COG0761; EC 1.17.7.4): DRET_RS05405 (WP_015751517.1, 283 aa)
Not found in this genome: DAK1 (COG2376), GldA (COG0371), PksG (COG3425), HMG1 (COG1257), ERG12 (COG1577), ERG8 (COG3890), MVD1 (COG3407)
